# One carbon pool by folate - Cuculus canorus (common cuckoo)
KEGG pathway cuca00670
Organism: Cuculus canorus (common cuckoo) (Eukaryotes > Animals > Birds > other Neoaves)
Genes are placed on KEGG's reference pathway by orthology. The organism may not use every step.
Only part of this genome's gene assignments is listed here.
Class: Metabolism > Metabolism of cofactors and vitamins

## C1-unit interconversion, eukaryotes (module M00141, complete in this genome)
Step 1: Tetrahydrofolate <=> 5,10-Methylenetetrahydrofolate. 5,10-Methylenetetrahydrofolate + Glycine + H2O <=> Tetrahydrofolate + L-Serine (R00945, EC 2.1.2.1). Catalysed by glycine hydroxymethyltransferase: SHMT1 (104060391), SHMT2 (104063983).
Step 2: 5,10-Methylenetetrahydrofolate <=> 5,10-Methenyltetrahydrofolate. 5,10-Methylenetetrahydrofolate + NADP+ <=> 5,10-Methenyltetrahydrofolate + NADPH (R01220, EC 1.5.1.5). Catalysed by methylenetetrahydrofolate dehydrogenase (NADP+) / methenyltetrahydrofolate cyclohydrolase / formyltetrahydrofolate synthetase: MTHFD1 (104062339). Alternatively: 5,10-Methylenetetrahydrofolate + NAD+ <=> 5,10-Methenyltetrahydrofolate + NADH (R01218, EC 1.5.1.15). Catalysed by methylenetetrahydrofolate dehydrogenase(NAD+) / 5,10-methenyltetrahydrofolate cyclohydrolase: MTHFD2 (104065439), 104067484.
Step 3: 5,10-Methenyltetrahydrofolate <=> 10-Formyltetrahydrofolate. 5,10-Methenyltetrahydrofolate + H2O <=> 10-Formyltetrahydrofolate + H+ (R01655, EC 3.5.4.9). Catalysed by methylenetetrahydrofolate dehydrogenase (NADP+) / methenyltetrahydrofolate cyclohydrolase / formyltetrahydrofolate synthetase: MTHFD1; methylenetetrahydrofolate dehydrogenase(NAD+) / 5,10-methenyltetrahydrofolate cyclohydrolase: MTHFD2, 104067484.
Step 4: 10-Formyltetrahydrofolate <=> Tetrahydrofolate. Tetrahydrofolate + Formate + ATP <=> ADP + Orthophosphate + 10-Formyltetrahydrofolate (R00943, EC 6.3.4.3). Catalysed by methylenetetrahydrofolate dehydrogenase (NADP+) / methenyltetrahydrofolate cyclohydrolase / formyltetrahydrofolate synthetase: MTHFD1; monofunctional C1-tetrahydrofolate synthase, mitochondrial: MTHFD1L (104062276).

## Methionine degradation (module M00035, complete in this genome)
Step 1: L-Methionine => S-Adenosyl-L-methionine. Orthophosphate + Diphosphate + S-Adenosyl-L-methionine <=> ATP + L-Methionine + H2O (R00177, EC 2.5.1.6). Catalysed by S-adenosylmethionine synthetase: MAT2B (104062922), MAT1A (104063038), MAT2A (104063194).
Step 2: S-Adenosyl-L-methionine => S-Adenosyl-L-homocysteine. S-Adenosyl-L-methionine + DNA cytosine <=> S-Adenosyl-L-homocysteine + 5-Methylcytosine in DNA (R04858, EC 2.1.1.37). Catalysed by DNA (cytosine-5)-methyltransferase 3: DNMT3A (104061804).
Step 3: S-Adenosyl-L-homocysteine => L-Homocysteine. S-Adenosyl-L-homocysteine + H2O <=> Adenosine + L-Homocysteine (R00192, EC 3.13.2.1). Catalysed by adenosylhomocysteinase: AHCYL1 (104058973), AHCYL2 (104061376), AHCY (104063218).
Step 4: L-Serine + L-Homocysteine => L-Cystathionine. L-Serine + L-Homocysteine <=> L-Cystathionine + H2O (R01290, EC 4.2.1.22). Catalysed by cystathionine beta-synthase: 104059240, 104059241.

## Betaine biosynthesis, choline => betaine (module M00555, complete in this genome)
Step 1: Choline => Betaine aldehyde. Choline + Acceptor <=> Betaine aldehyde + Reduced acceptor (R01025, EC 1.1.99.1). Catalysed by choline dehydrogenase: CHDH (104066717).
Step 2: Betaine aldehyde => Betaine. Betaine aldehyde + NAD+ + H2O <=> Betaine + NADH + 2 H+ (R02565, EC 1.2.1.8). Catalysed by aldehyde dehydrogenase family 7 member A1: ALDH7A1 (104056281). Alternatively: Betaine aldehyde + NADP+ + H2O <=> Betaine + NADPH + 2 H+ (R02566, EC 1.2.1.8). Catalysed by aldehyde dehydrogenase family 7 member A1: ALDH7A1.

## Betaine metabolism, animals, betaine => glycine (module M00974, complete in this genome)
Step 1: Betaine => N,N-Dimethylglycine. Betaine + L-Homocysteine <=> N,N-Dimethylglycine + L-Methionine (R02821, EC 2.1.1.5). Catalysed by betaine-homocysteine S-methyltransferase: 104064002.
Step 2: N,N-Dimethylglycine => Sarcosine. N,N-Dimethylglycine + Tetrahydrofolate + Electron-transferring flavoprotein <=> Sarcosine + 5,10-Methylenetetrahydrofolate + Reduced electron-transferring flavoprotein (R01565, EC 1.5.8.4). Catalysed by dimethylglycine dehydrogenase: DMGDH (104064015).
Step 3: Sarcosine => Glycine. Sarcosine + Tetrahydrofolate + Electron-transferring flavoprotein <=> Glycine + 5,10-Methylenetetrahydrofolate + Reduced electron-transferring flavoprotein (R00611, EC 1.5.8.3). Catalysed by sarcosine dehydrogenase: SARDH (104066940).

## Further reactions
* L-Cystathionine => L-Cysteine. L-Cystathionine + H2O <=> L-Cysteine + Ammonia + 2-Oxobutanoate (R01001, EC 4.4.1.1). Catalysed by cystathionine gamma-lyase: CTH (104066601).
* 5-Methyltetrahydrofolate <=> Tetrahydrofolate. 5-Methyltetrahydrofolate + L-Homocysteine <=> Tetrahydrofolate + L-Methionine (R00946, EC 2.1.1.13). Catalysed by 5-methyltetrahydrofolate--homocysteine methyltransferase: MTR (104060354).
* Tetrahydrofolate <=> 5,10-Methylenetetrahydrofolate. [Protein]-S8-aminomethyldihydrolipoyllysine + Tetrahydrofolate <=> Dihydrolipoylprotein + 5,10-Methylenetetrahydrofolate + Ammonia (R04125, EC 2.1.2.10). Catalysed by glycine cleavage system T protein (aminomethyltransferase): AMT (104059056).
* 5,10-Methylenetetrahydrofolate => 5-Methyltetrahydrofolate. 5-Methyltetrahydrofolate + NADP+ <=> 5,10-Methylenetetrahydrofolate + NADPH + H+ (R01224, EC 1.5.1.53). Catalysed by methylenetetrahydrofolate reductase (NADPH): MTHFR (104060557).
* 5,10-Methylenetetrahydrofolate <=> Dihydrofolate. dUMP + 5,10-Methylenetetrahydrofolate <=> Dihydrofolate + dTMP (R02101, EC 2.1.1.45). Catalysed by thymidylate synthase: TYMS (104063002).
* Dihydrofolate <=> Tetrahydrofolate. Tetrahydrofolate + NAD+ <=> Dihydrofolate + NADH + H+ (R00936, EC 1.5.1.3). Catalysed by dihydrofolate reductase: DHFR (104058734).
* Dihydrofolate <=> Tetrahydrofolate. Tetrahydrofolate + NADP+ <=> Dihydrofolate + NADPH + H+ (R00939, EC 1.5.1.3). Catalysed by dihydrofolate reductase: DHFR.
* 5,10-Methenyltetrahydrofolate => Folinic acid. Folinic acid <=> 5,10-Methenyltetrahydrofolate + H2O (R02300, EC 2.1.2.10). Catalysed by glycine cleavage system T protein (aminomethyltransferase): AMT.
* Folinic acid => 5,10-Methenyltetrahydrofolate. ATP + Folinic acid + H+ <=> ADP + Orthophosphate + 5,10-Methenyltetrahydrofolate (R02301, EC 6.3.3.2). Catalysed by 5-formyltetrahydrofolate cyclo-ligase: MTHFS (104059987).
* 5,10-Methenyltetrahydrofolate <=> 5-Formiminotetrahydrofolate. 5-Formiminotetrahydrofolate + H+ <=> 5,10-Methenyltetrahydrofolate + Ammonia (R02302, EC 4.3.1.4). Catalysed by glutamate formiminotransferase / formiminotetrahydrofolate cyclodeaminase: FTCD (104064573).
* 5-Formiminotetrahydrofolate <=> Tetrahydrofolate. 5-Formiminotetrahydrofolate + L-Glutamate <=> Tetrahydrofolate + N-Formimino-L-glutamate (R02287, EC 2.1.2.5). Catalysed by glutamate formiminotransferase / formiminotetrahydrofolate cyclodeaminase: FTCD.
* 5,10-Methenyltetrahydrofolate => Tetrahydrofolate. 5'-Phosphoribosylglycinamide + 5,10-Methenyltetrahydrofolate + H2O <=> 5'-Phosphoribosyl-N-formylglycinamide + Tetrahydrofolate (R04326, EC 2.1.2.2). Catalysed by phosphoribosylamine--glycine ligase / phosphoribosylglycinamide formyltransferase / phosphoribosylformylglycinamidine cyclo-ligase: GART (104064755), 104064788.
* Folinic acid => Tetrahydrofolate. Folinic acid + L-Glutamate <=> Tetrahydrofolate + N-Formyl-L-glutamate (R03189, EC 2.1.2.5). Catalysed by glutamate formiminotransferase / formiminotetrahydrofolate cyclodeaminase: FTCD.
* 10-Formyltetrahydrofolate => Tetrahydrofolate. 10-Formyltetrahydrofolate + NADP+ + H2O <=> Tetrahydrofolate + CO2 + NADPH + H+ (R00941, EC 1.5.1.6). Catalysed by formyltetrahydrofolate dehydrogenase: ALDH1L2 (104060225).
* 10-Formyltetrahydrofolate <=> Tetrahydrofolate. 10-Formyltetrahydrofolate + 5'-Phosphoribosylglycinamide <=> Tetrahydrofolate + 5'-Phosphoribosyl-N-formylglycinamide (R04325, EC 2.1.2.2). Catalysed by phosphoribosylamine--glycine ligase / phosphoribosylglycinamide formyltransferase / phosphoribosylformylglycinamidine cyclo-ligase: GART, 104064788.
* 10-Formyltetrahydrofolate <=> Tetrahydrofolate. 10-Formyltetrahydrofolate + 1-(5'-Phosphoribosyl)-5-amino-4-imidazolecarboxamide <=> Tetrahydrofolate + 1-(5'-Phosphoribosyl)-5-formamido-4-imidazolecarboxamide (R04560, EC 2.1.2.3). Catalysed by phosphoribosylaminoimidazolecarboxamide formyltransferase / IMP cyclohydrolase: ATIC (104067400).
* Glycine + S-Adenosyl-L-methionine => Sarcosine + S-Adenosyl-L-homocysteine. S-Adenosyl-L-methionine + Glycine <=> S-Adenosyl-L-homocysteine + Sarcosine (R00367, EC 2.1.1.20). Catalysed by glycine N-methyltransferase: GNMT (104060738).
* Folate => Tetrahydrofolate. Tetrahydrofolate + 2 NAD+ <=> Folate + 2 NADH + 2 H+ (R00937, EC 1.5.1.3). Catalysed by dihydrofolate reductase: DHFR.
* Folate => Tetrahydrofolate. Tetrahydrofolate + 2 NADP+ <=> Folate + 2 NADPH + 2 H+ (R00940, EC 1.5.1.3). Catalysed by dihydrofolate reductase: DHFR.
* Folate <=> Dihydrofolate. Dihydrofolate + NAD+ <=> Folate + NADH + H+ (R02235, EC 1.5.1.3). Catalysed by dihydrofolate reductase: DHFR.
* Folate <=> Dihydrofolate. Dihydrofolate + NADP+ <=> Folate + NADPH + H+ (R02236, EC 1.5.1.3). Catalysed by dihydrofolate reductase: DHFR.

## Other genes on the map
* GLDC (104068707): glycine dehydrogenase (decarboxylating), mitochondrial isoform X1 [K00281; EC 1.4.4.2]
* DLD (104056088): dihydrolipoyl dehydrogenase, mitochondrial [K00382; EC 1.8.1.4]
* GCSH (104059399): glycine cleavage system H protein [K02437]

## Modules complete in this genome
* Methionine degradation (M00035)
* C1-unit interconversion, eukaryotes (M00141)
* Cysteine biosynthesis, homocysteine + serine => cysteine (M00338)
* Betaine biosynthesis, choline => betaine (M00555)
* Glycine cleavage system (M00621)
* Betaine metabolism, animals, betaine => glycine (M00974)
